Dimethylallyl diphosphate biosynthesis in Oryzicola mucosus

Class: Isoprenoid biosynthesis. Proteins placed by automatic annotation (unreviewed entries).

Sub-pathway: dimethylallyl diphosphate from (2E)-4-hydroxy-3-methylbutenyl diphosphate
Step 1 of 1: 4-hydroxy-3-methylbut-2-enyl diphosphate reductase (EC 1.17.7.4). Genes: ispH (ICI42_15315, A0A8J6PUM9)
  dimethylallyl diphosphate + 2 oxidized [2Fe-2S]-[ferredoxin] + H2O = (2E)-4-hydroxy-3-methylbut-2-enyl diphosphate + 2 reduced [2Fe-2S]-[ferredoxin] + 2 H(+) [RHEA:24825]
  isopentenyl diphosphate + 2 oxidized [2Fe-2S]-[ferredoxin] + H2O = (2E)-4-hydroxy-3-methylbut-2-enyl diphosphate + 2 reduced [2Fe-2S]-[ferredoxin] + 2 H(+) [RHEA:24488]
